Menaquinone biosynthesis in Cellulosilyticum lentocellum DSM 5427

Class: Quinol/quinone metabolism. Proteins placed by automatic annotation (unreviewed entries).

Other members. Genes: Clole_0859 (F2JQ44)
